Organism: Roseivivax sediminis. Proteins placed by automatic annotation (unreviewed entries).

Member: lipid IVA 3-deoxy-D-manno-octulosonic acid transferase (EC 2.4.99.12). Genes: SAMN04515678_104256 (A0A1I1WHX8), SAMN04515678_108219 (A0A1I1ZPC9)
  lipid IVA (E. coli) + CMP-3-deoxy-beta-D-manno-octulosonate = alpha-Kdo-(2->6)-lipid IVA (E. coli) + CMP + H(+) [RHEA:28066]

Pathway: LPS core biosynthesis (bacterial outer membrane biogenesis) in Roseivivax sediminis.
